L-proline degradation into L-glutamate in Amblyomma maculatum

Class: Amino-acid degradation. Proteins placed by automatic annotation (unreviewed entries).

Sub-pathway: L-glutamate from L-proline
Step 2 of 2: L-glutamate gamma-semialdehyde dehydrogenase (EC 1.2.1.88). Genes: G3MFB1
  L-glutamate 5-semialdehyde + NAD(+) + H2O = L-glutamate + NADH + 2 H(+) [RHEA:30235]
